Cell wall polysaccharide biosynthesis in Amycolatopsis sacchari

Class: Cell wall biogenesis. Proteins placed by automatic annotation (unreviewed entries).

Other members. Genes: SAMN05421835_110215 (A0A1I3V957)
